A KEGG organism pathway
Organism: Lytechinus variegatus (green sea urchin) (Eukaryotes > Animals > other Deuterostomes > Echinoderms)
Derived from the reference map by orthology, which does not show that the pathway is active here.

[Reactions]
Asialo-GM1 => GM1b. CMP-N-acetylneuraminate + Asialo-GM1 <=> CMP + GM1b (R05957, EC 2.4.3.2). Catalysed by beta-galactoside alpha-2,3-sialyltransferase (sialyltransferase 4B): 121407638, 121407838.
GM1b => GD1a. CMP-N-acetylneuraminate + GM1b <=> CMP + GD1a (R05959, EC 2.4.3.7). Catalysed by N-acetylgalactosaminide alpha-2,6-sialyltransferase (sialyltransferase 7D): 121409000, 121411889, 121415798, 121422371, 121423811, 121424162, 121424293, 121429268; N-acetylgalactosaminide alpha-2,6-sialyltransferase (sialyltransferase 7E): 121409551, 121410369, 121414671; N-acetylgalactosaminide alpha-2,6-sialyltransferase (sialyltransferase 7F): 121423767, 121423880.
GM1 => GD1a. CMP-N-acetylneuraminate + GM1 <=> CMP + GD1a (R05942, EC 2.4.3.2). Catalysed by beta-galactoside alpha-2,3-sialyltransferase (sialyltransferase 4B): 121407638, 121407838.
GD1a => GT1aalpha. CMP-N-acetylneuraminate + GD1a <=> CMP + GT1aalpha (R05945). Catalysed by N-acetylgalactosaminide alpha-2,6-sialyltransferase (sialyltransferase 7F): 121423767, 121423880.
GM1 => GM2. GM1 + H2O <=> GM2 + D-Galactose (R06010, EC 3.2.1.23). Catalysed by beta-galactosidase: 121426225.
GM2 => GM3. GM2 + H2O <=> GM3 + N-Acetyl-D-galactosamine (R06004, EC 3.2.1.52). Catalysed by hexosaminidase: 121415992.
GD1b => GT1b. CMP-N-acetylneuraminate + GD1b <=> CMP + GT1b (R05949, EC 2.4.3.2). Catalysed by beta-galactoside alpha-2,3-sialyltransferase (sialyltransferase 4B): 121407638, 121407838.
GT1b => GQ1balpha. CMP-N-acetylneuraminate + GT1b <=> CMP + GQ1balpha (R05951). Catalysed by N-acetylgalactosaminide alpha-2,6-sialyltransferase (sialyltransferase 7F): 121423767, 121423880.

[Other genes on the map]
121428169: acetyl-coenzyme A transporter 1-like [K03372; EC 2.3.1.-]

This pathway is Glycosphingolipid biosynthesis - ganglio series - Lytechinus variegatus (green sea urchin).
KEGG pathway lvg00604
Class: Metabolism > Glycan biosynthesis and metabolism
